Organism: Aeromonas lusitana. Proteins placed by automatic annotation (unreviewed entries).

Member: galactokinase (EC 2.7.1.6). Genes: galK (CUC44_10910, A0A2M8H9C8)
  alpha-D-galactose + ATP = alpha-D-galactose 1-phosphate + ADP + H(+) [RHEA:13553]
Member: UDP-glucose--hexose-1-phosphate uridylyltransferase (EC 2.7.7.12). Genes: CUC44_10915 (A0A2M8H9D7)
  alpha-D-galactose 1-phosphate + UDP-alpha-D-glucose = alpha-D-glucose 1-phosphate + UDP-alpha-D-galactose [RHEA:13989]
Member: UDP-glucose 4-epimerase (EC 5.1.3.2). Genes: galE (CUC44_15710, A0A2M8H6Q0), galE (CUC44_10920, A0A2M8H9G1)
  UDP-alpha-D-glucose = UDP-alpha-D-galactose [RHEA:22168]

Pathway: galactose metabolism (carbohydrate metabolism) in Aeromonas lusitana.
